XMP biosynthesis via salvage pathway in Vibrio aerogenes CECT 7868

Class: Purine metabolism. Proteins placed by automatic annotation (unreviewed entries).

Sub-pathway: XMP from xanthine
Step 1 of 1: xanthine phosphoribosyltransferase (EC 2.4.2.22); hypoxanthine phosphoribosyltransferase (EC 2.4.2.8). Genes: gpt (VA7868_00750, A0A1M5WJU1)
  XMP + diphosphate = xanthine + 5-phospho-alpha-D-ribose 1-diphosphate [RHEA:10800]
  IMP + diphosphate = hypoxanthine + 5-phospho-alpha-D-ribose 1-diphosphate [RHEA:17973]
  GMP + diphosphate = guanine + 5-phospho-alpha-D-ribose 1-diphosphate [RHEA:25424]
